Lipoprotein biosynthesis (diacylglyceryl transfer) in Bradyrhizobium commune

Class: Protein modification. Proteins placed by automatic annotation (unreviewed entries).

Member: phosphatidylglycerol--prolipoprotein diacylglyceryl transferase (EC 2.5.1.145). Genes: lgt (IC761_31380, A0A7S9D494)
  L-cysteinyl-[prolipoprotein] + a 1,2-diacyl-sn-glycero-3-phospho-(1'-sn-glycerol) = an S-1,2-diacyl-sn-glyceryl-L-cysteinyl-[prolipoprotein] + sn-glycerol 1-phosphate + H(+) [RHEA:56712]
